Organism: Homo sapiens
Evidence: text mining, prediction, high-throughput screens or automatic expansion of pathway diagrams; not curated as such by hand

Text-mined or predicted regulation:
1. Transcription factors without a cited paper, each regulates transcription of [this gene product]: CBX2 [ReMap, DoRothEA confidence D]; CEBPA, E2F1, EGR1, ESR1, FOXA1, GATA3, HNF4A [PAZAR, DoRothEA confidence D]

Target: ACOT12
Identifier: Q8WYK0
Protein name: Acetyl-coenzyme A thioesterase